A KEGG organism pathway
Organism: Kineothrix sedimenti (Prokaryotes > Bacteria > Clostridia > Kineothrix)
Derived from the reference map by orthology, which does not show that the pathway is active here.
Only part of this genome's gene assignments is listed here.

## Genes
- ligA (V6984_09485): DNA ligase (NAD+) [K01972; EC 6.5.1.2]
- ligA (V6984_14230): DNA ligase (NAD+) [K01972; EC 6.5.1.2]
- dnaN (V6984_21850): DNA polymerase III subunit beta [K02338; EC 2.7.7.7]
- holA (V6984_16995): DNA polymerase III subunit delta [K02340; EC 2.7.7.7]
- dnaX (V6984_01410): DNA polymerase III subunit gamma/tau [K02343; EC 2.7.7.7]
- mutS (V6984_11995): DNA mismatch repair protein MutS [K03555]
- mutL (V6984_11990): DNA mismatch repair protein MutL [K03572]
- xseA (V6984_10700): exodeoxyribonuclease VII large subunit [K03601; EC 3.1.11.6]
- xseB (V6984_10705): exodeoxyribonuclease VII small subunit [K03602; EC 3.1.11.6]
- V6984_09675: UvrD-helicase domain-containing protein [K03657; EC 5.6.2.4]
- V6984_12060: ATP-dependent helicase [K03657; EC 5.6.2.4]
- V6984_20510: 3'-5' exonuclease [K03657; EC 5.6.2.4]

Name of this pathway: Mismatch repair - Kineothrix sedimenti
KEGG pathway ksi03430
Class: Genetic Information Processing > Replication and repair
